Protein biosynthesis > ribosome biogenesis > small ribosomal subunit (SSU) > SSU proteome > component RPS27
Chenopodium quinoa, MapMan bin assignment (PLAZA 5.0)

Identifier: 17.1.3.1.28
Parent bin: Protein biosynthesis > ribosome biogenesis > small ribosomal subunit (SSU) > SSU proteome

Genes assigned to this bin (3):
- LOC110732219 (40S ribosomal protein S27-2-like)
- LOC110722573 (40S ribosomal protein S27-2-like)
- AUR62037800
